1-deoxy-D-xylulose 5-phosphate biosynthesis in Maribacter aquivivus

Class: Metabolic intermediate biosynthesis. Proteins placed by automatic annotation (unreviewed entries).

Sub-pathway: 1-deoxy-D-xylulose 5-phosphate from D-glyceraldehyde 3-phosphate and pyruvate
Step 1 of 1: 1-deoxy-D-xylulose-5-phosphate synthase (EC 2.2.1.7). Genes: dxs (SAMN04488007_0993, A0A1M6L1P0)
  D-glyceraldehyde 3-phosphate + pyruvate + H(+) = 1-deoxy-D-xylulose 5-phosphate + CO2 [RHEA:12605]
